Receptor: RGMA
Organism: Pan troglodytes

Ligands in cell-cell communication lists:
1. BMP2: listed by ConnectomeDB2025; inferred from the human pair; PMID 23029472
2. BMP4: listed by ConnectomeDB2025; inferred from the human pair; PMID 23029472
3. BMP5: listed by ConnectomeDB2025; inferred from the human pair; PMID 23029472
4. BMP6: listed by ConnectomeDB2025; inferred from the human pair; PMID 23029472
5. BMP7: listed by ConnectomeDB2025; inferred from the human pair; PMID 23029472